A KEGG organism pathway
Organism: Virgibacillus natechei (Prokaryotes > Bacteria > Bacilli > Virgibacillus)
Projected from a reference pathway through KEGG orthologs, so not all of it need apply to this organism.
Only part of this genome's gene assignments is listed here.

Reactions
Malonyl-CoA + Acyl-carrier protein => Malonyl-[acyl-carrier protein]. Malonyl-CoA + Acyl-carrier protein <=> CoA + Malonyl-[acyl-carrier protein] (R01626, EC 2.3.1.39). Catalysed by [acyl-carrier-protein] S-malonyltransferase: fabD (OLD84_08860).
Apo-[acyl-carrier protein] => Acyl-carrier protein. CoA + Apo-[acyl-carrier protein] <=> Adenosine 3',5'-bisphosphate + Acyl-carrier protein (R01625, EC 2.7.8.7). Catalysed by holo-[acyl-carrier protein] synthase: acpS (OLD84_04525).

This pathway is Mycolic acid biosynthesis - Virgibacillus natechei.
KEGG pathway vnt00074
Class: Metabolism > Lipid metabolism
